Organism: Lutibacter agarilyticus. Proteins placed by automatic annotation (unreviewed entries).

Sub-pathway: sirohydrochlorin from precorrin-2
Step 1 of 1: precorrin-2 dehydrogenase (EC 1.3.1.76). Genes: SAMN06265371_10739 (A0A238XUQ9)
  precorrin-2 + NAD(+) = sirohydrochlorin + NADH + 2 H(+) [RHEA:15613]

Pathway: siroheme biosynthesis (porphyrin-containing compound metabolism) in Lutibacter agarilyticus.
